One subsystem of AGORA2 Dorea longicatena ERR1203969, a genome-scale metabolic model of Dorea longicatena ERR1203969, version 2.01: 14 reactions and 9 genes.

- L-aspartate + Water + O2 -> Hydrogen peroxide + Ammonium + Oxaloacetate in the cytosol. L-aspartate oxidase (EC 1.4.3.16), encoded by ERR1203969.contigs.RAST.CDS.1511.
- L-aspartate + Fumarate -> proton + Iminoaspartate + Succinate in the cytosol. L-aspartate oxidase (EC 1.4.3.16), no gene assigned.
- Dihydroxyacetone phosphate + Iminoaspartate -> 2 Water + hydrogenphosphate + quinolinate(2-) in the cytosol. quinolinate synthase (EC 4.1.99.-), encoded by ERR1203969.contigs.RAST.CDS.2648.
- 2 proton + 5-Phospho-alpha-D-ribose 1-diphosphate + quinolinate(2-) -> Carbon dioxide + Nicotinate D-ribonucleotide + Diphosphate in the cytosol. Nicotinate-Nucleotide Diphosphorylase (Carboxylating) (EC 2.4.2.19), encoded by ERR1203969.contigs.RAST.CDS.1510.
- ATP + proton + Nicotinate D-ribonucleotide -> Deamino-NAD+ + Diphosphate in the cytosol. Nicotinate-Nucleotide Adenylyltransferase (EC 2.7.7.1, 2.7.7.18), encoded by ERR1203969.contigs.RAST.CDS.1937.
- ATP + Deamino-NAD+ + Ammonium -> AMP + proton + Nicotinamide adenine dinucleotide + Diphosphate in the cytosol. NAD synthase (nh3) (EC 6.3.1.5, 6.3.5.1), encoded by ERR1203969.contigs.RAST.CDS.2174.
- ATP + Deamino-NAD+ + L-glutamine + Water -> AMP + L-glutamate + proton + Nicotinamide adenine dinucleotide + Diphosphate in the cytosol. NAD Synthase (Glutamine-Hydrolysing) (EC 6.3.5.1), encoded by ERR1203969.contigs.RAST.CDS.2174.
- 5,6-Dimethylbenzimidazole + Nicotinate D-ribonucleotide -> N1-(5-Phospho-alpha-D-ribosyl)-5,6-dimethylbenzimidazole + proton + Nicotinate in the cytosol. Nicotinate-nucleotide dimethylbenzimidazole phosphoribosyltransferase (EC 2.4.2.21), encoded by ERR1203969.contigs.RAST.CDS.1482.
- proton + Nicotinate + 5-Phospho-alpha-D-ribose 1-diphosphate -> Nicotinate D-ribonucleotide + Diphosphate in the cytosol. NAPRTase (EC 2.4.2.11), encoded by ERR1203969.contigs.RAST.CDS.725.
- proton + Nicotinate + alpha-D-Ribose 1-phosphate <-> Nicotinate D-ribonucleoside + hydrogenphosphate in the cytosol. nucleotide phosphatase (EC 2.4.2.1), encoded by ERR1203969.contigs.RAST.CDS.2549.
- L-aspartate + O2 -> Hydrogen peroxide + proton + Iminoaspartate in the cytosol. L-aspartate oxidase (EC 1.4.3.16), encoded by ERR1203969.contigs.RAST.CDS.1511.
- ATP + Nicotinamide adenine dinucleotide -> ADP + proton + Nicotinamide adenine dinucleotide phosphate in the cytosol. NAD Kinase (EC 2.7.1.23), encoded by ERR1203969.contigs.RAST.CDS.2012.
- dTTP + Nicotinamide adenine dinucleotide -> dTDP + proton + Nicotinamide adenine dinucleotide phosphate in the cytosol. NAD kinase (dTTP) (EC 2.7.1.23), encoded by ERR1203969.contigs.RAST.CDS.2012.
- hydrogenphosphate + N-Ribosylnicotinamide <-> proton + Nicotinamide + alpha-D-Ribose 1-phosphate in the cytosol. Purine-Nucleoside Phosphorylase (EC 2.4.2.-, 2.4.2.1), encoded by ERR1203969.contigs.RAST.CDS.2549.

Genes: ERR1203969.contigs.RAST.CDS.1511, ERR1203969.contigs.RAST.CDS.2012, ERR1203969.contigs.RAST.CDS.2174, ERR1203969.contigs.RAST.CDS.725, ERR1203969.contigs.RAST.CDS.1937, ERR1203969.contigs.RAST.CDS.1482, ERR1203969.contigs.RAST.CDS.1510, ERR1203969.contigs.RAST.CDS.2549, ERR1203969.contigs.RAST.CDS.2648

Subsystem: NAD metabolism